Viral life cycle - HIV-1 - Ferrimonas balearica
KEGG pathway fbl03250
Organism: Ferrimonas balearica (Prokaryotes > Bacteria > other Gammaproteobacteria > Ferrimonas)
Derived from the reference map by orthology, which does not show that the pathway is active here.
Class: Genetic Information Processing > Information processing in viruses

Genes
  Fbal_0887: peptidyl-prolyl cis-trans isomerase cyclophilin type [K03767; EC 5.2.1.8]
